Organism: Thermogemmatispora tikiterensis. Proteins placed by automatic annotation (unreviewed entries).

Sub-pathway: CoA from (R)-pantothenate
Step 1 of 5: pantothenate kinase (EC 2.7.1.33). Genes: coaX (A4R35_13985, A0A328VHY2)
  (R)-pantothenate + ATP = (R)-4'-phosphopantothenate + ADP + H(+) [RHEA:16373]
Step 3 of 5: phosphopantothenoylcysteine decarboxylase (EC 4.1.1.36); phosphopantothenate--cysteine ligase (CTP) (EC 6.3.2.5). Genes: coaBC (A4R35_14415, A0A328VRK7)
  N-[(R)-4-phosphopantothenoyl]-L-cysteine + H(+) = (R)-4'-phosphopantetheine + CO2 [RHEA:16793]
  (R)-4'-phosphopantothenate + L-cysteine + CTP = N-[(R)-4-phosphopantothenoyl]-L-cysteine + CMP + diphosphate + H(+) [RHEA:19397]
Step 4 of 5: pantetheine-phosphate adenylyltransferase (EC 2.7.7.3). Genes: coaD (A4R35_16275, A0A328VI32)
  (R)-4'-phosphopantetheine + ATP + H(+) = 3'-dephospho-CoA + diphosphate [RHEA:19801]
Step 5 of 5: dephospho-CoA kinase (EC 2.7.1.24). Genes: coaE (A4R35_03600, A0A328VK31)
  3'-dephospho-CoA + ATP = ADP + CoA + H(+) [RHEA:18245]

Pathway: coenzyme A biosynthesis (cofactor biosynthesis) in Thermogemmatispora tikiterensis.
